UMP biosynthesis via salvage pathway in Acholeplasma oculi

Class: Pyrimidine metabolism. Proteins placed by automatic annotation (unreviewed entries).

Sub-pathway: UMP from uracil
Step 1 of 1: uracil phosphoribosyltransferase (EC 2.4.2.9). Genes: upp (Aocu_12610, A0A061AD32)
  UMP + diphosphate = 5-phospho-alpha-D-ribose 1-diphosphate + uracil [RHEA:13017]

Sub-pathway: UMP from uridine
Step 1 of 1: uridine/cytidine kinase (EC 2.7.1.48). Genes: udk (Aocu_03440, A0A061AHF8)
  cytidine + ATP = CMP + ADP + H(+) [RHEA:24674]
  uridine + ATP = UMP + ADP + H(+) [RHEA:16825]
